Lipoteichoic acid biosynthesis in Bacillus safensis

Class: Cell wall biogenesis. Proteins placed by automatic annotation (unreviewed entries).

Member: D-alanine--[D-alanyl-carrier protein] ligase (EC 6.2.1.54). Genes: dltA (FX981_02810, A0A5C0WIS8)
  holo-[D-alanyl-carrier protein] + D-alanine + ATP = D-alanyl-[D-alanyl-carrier protein] + AMP + diphosphate [RHEA:55132]
Other members. Genes: dltC_2 (FX981_02812, A0A0M2EL87), patA_3 (FX981_02811, A0A5C0WJ15), dltD (FX981_02813, A0A5C0WKD0)
